L-tryptophan degradation via kynurenine pathway in Niastella populi

Class: Amino-acid degradation. Proteins placed by automatic annotation (unreviewed entries).

Sub-pathway: L-kynurenine from L-tryptophan
Step 1 of 2: tryptophan 2,3-dioxygenase (EC 1.13.11.11). Genes: kynA (A4R26_07555, A0A1V9EK99)
  L-tryptophan + O2 = N-formyl-L-kynurenine [RHEA:24536]
